Organism: Gossypium hirsutum
Source: MapMan bin assignment (PLAZA 5.0)

Genes assigned to this bin (4):
Gohir.D10G186800, Gohir.A11G067600, Gohir.D11G071500, Gohir.A10G179900

MapMan bin: Amino acid metabolism > biosynthesis > glutamate family > histidine > imidazoleglycerol-phosphate synthase
Identifier: 4.1.1.2.5
Parent bin: Amino acid metabolism > biosynthesis > glutamate family > histidine
